EMBL GEMs Ileibacterium valens NYU BL A3: Lipids
Organism: Ileibacterium valens NYU BL A3
4 reactions and 1 gene.
The model file names no subsystems; reactions are grouped by the subsystem or pathway that their identifiers have in BiGG, VMH, KEGG or MetaCyc, so a group may be only a fragment of its pathway.

reaction | equation | compartment | EC | gene rule | PMID
Acetyl CoA C acyltransferase  decanoyl CoA | Acetyl-CoA + Decanoyl CoA <-> 3-Oxododecanoyl-CoA + CoA | cytosol | 2.3.1.16 | - | -
Acetyl CoA C acyltransferase  dodecanoyl CoA | Acetyl-CoA + Dodecanoyl CoA n C120CoA <-> 3-Oxotetradecanoyl-CoA + CoA | cytosol | - | - | -
Acyl CoA dehydrogenase  decanoyl CoA | NAD+ + Decanoyl CoA <-> Trans-Dec-2-enoyl-CoA + H+ + NADH | cytosol | 1.1.1, 1.3.99.3 | BO222_RS10715 | -
Acyl CoA dehydrogenase  dodecanoyl CoA | NAD+ + Dodecanoyl CoA n C120CoA <-> H+ + NADH + Trans Dodec 2 enoyl CoA | cytosol | - | BO222_RS10715 | -